A KEGG organism pathway
Organism: Erythranthe guttata (spotted monkey flower) (Eukaryotes > Plants > Eudicots > Lopseed family)
Projected from a reference pathway through KEGG orthologs, so not all of it need apply to this organism.

[Reaction sequence 1]
Step 1: L-Aspartate => 4-Phospho-L-aspartate. ATP + L-Aspartate <=> ADP + 4-Phospho-L-aspartate (R00480, EC 2.7.2.4). Catalysed by aspartate kinase: 105968151, 105961074; bifunctional aspartokinase / homoserine dehydrogenase 1: 105974279.
Step 2: 4-Phospho-L-aspartate => L-Aspartate 4-semialdehyde. L-Aspartate 4-semialdehyde + Orthophosphate + NADP+ <=> 4-Phospho-L-aspartate + NADPH + H+ (R02291, EC 1.2.1.11). Catalysed by aspartate-semialdehyde dehydrogenase: 105966119.
Step 3: L-Aspartate 4-semialdehyde => (2S,4S)-4-Hydroxy-2,3,4,5-tetrahydrodipicolinate. L-Aspartate 4-semialdehyde + Pyruvate <=> (2S,4S)-4-Hydroxy-2,3,4,5-tetrahydrodipicolinate + H2O (R10147, EC 4.3.3.7). Catalysed by 4-hydroxy-tetrahydrodipicolinate synthase: 105954441, 105955952.
Step 4: (2S,4S)-4-Hydroxy-2,3,4,5-tetrahydrodipicolinate => 2,3,4,5-Tetrahydrodipicolinate. 2,3,4,5-Tetrahydrodipicolinate + NAD+ + H2O <=> (2S,4S)-4-Hydroxy-2,3,4,5-tetrahydrodipicolinate + NADH + H+ (R04198, EC 1.17.1.8). Catalysed by 4-hydroxy-tetrahydrodipicolinate reductase: 105953751, 105968894. Alternatively: 2,3,4,5-Tetrahydrodipicolinate + NADP+ + H2O <=> (2S,4S)-4-Hydroxy-2,3,4,5-tetrahydrodipicolinate + NADPH + H+ (R04199, EC 1.17.1.8). Catalysed by 4-hydroxy-tetrahydrodipicolinate reductase: 105953751, 105968894.
Step 5: 2,3,4,5-Tetrahydrodipicolinate <=> LL-2,6-Diaminoheptanedioate. LL-2,6-Diaminoheptanedioate + 2-Oxoglutarate <=> 2,3,4,5-Tetrahydrodipicolinate + L-Glutamate + H2O (R07613, EC 2.6.1.83). Catalysed by LL-diaminopimelate aminotransferase: 105960120, 105960145, AGD2 (105949602), 105952683.
Step 6: LL-2,6-Diaminoheptanedioate <=> meso-2,6-Diaminoheptanedioate (R02735, EC 5.1.1.7). Catalysed by diaminopimelate epimerase: 105968069, 105952919.
Step 7: meso-2,6-Diaminoheptanedioate => L-Lysine. meso-2,6-Diaminoheptanedioate <=> L-Lysine + CO2 (R00451, EC 4.1.1.20). Catalysed by diaminopimelate decarboxylase: 105952049.

[Further reactions]
L-Homoserine <=> L-Aspartate 4-semialdehyde. L-Homoserine + NAD+ <=> L-Aspartate 4-semialdehyde + NADH + H+ (R01773, EC 1.1.1.3). Catalysed by bifunctional aspartokinase / homoserine dehydrogenase 1: 105974279.
L-Homoserine <=> L-Aspartate 4-semialdehyde. L-Homoserine + NADP+ <=> L-Aspartate 4-semialdehyde + NADPH + H+ (R01775, EC 1.1.1.3). Catalysed by bifunctional aspartokinase / homoserine dehydrogenase 1: 105974279.

The pathway described above: Lysine biosynthesis - Erythranthe guttata (spotted monkey flower)
KEGG pathway egt00300
Class: Metabolism > Amino acid metabolism

[Modules complete in this genome]
Lysine biosynthesis, DAP aminotransferase pathway, aspartate => lysine (M00527)
